Pyridoxal 5'-phosphate salvage in Gemmobacter lutimaris

Class: Cofactor metabolism. Proteins placed by automatic annotation (unreviewed entries).

Sub-pathway: pyridoxal 5'-phosphate from pyridoxine 5'-phosphate
Step 1 of 1: pyridoxal 5'-phosphate synthase (EC 1.4.3.5). Genes: pdxH (D2N39_02745, A0A398C006)
  pyridoxine 5'-phosphate + O2 = pyridoxal 5'-phosphate + H2O2 [RHEA:15149]
  pyridoxamine 5'-phosphate + O2 + H2O = pyridoxal 5'-phosphate + H2O2 + NH4(+) [RHEA:15817]
